Bile acid biosynthesis in Cebus imitator

Class: Lipid metabolism. Proteins placed by automatic annotation (unreviewed entries).

Member: cholesterol 7alpha-monooxygenase (EC 1.14.14.23). Genes: CYP7A1 (A0A2K5PSB0)
  cholesterol + reduced [NADPH--hemoprotein reductase] + O2 = 7alpha-hydroxycholesterol + oxidized [NADPH--hemoprotein reductase] + H2O + H(+) [RHEA:21812]
